Tropane, piperidine and pyridine alkaloid biosynthesis in Magnaporthe oryzae (strain 70-15 / ATCC MYA-4617 / FGSC 8958)
Subsystem of Path2Models BMID000000141944, a genome-scale metabolic model of Magnaporthe oryzae (strain 70-15 / ATCC MYA-4617 / FGSC 8958). It holds 4 reactions and 6 genes.
The model assigns no subsystems; reactions are grouped by the KEGG pathway of their KEGG reaction, so a group may be only a fragment of its pathway. Arrows are two-way because the pipeline did not curate directions.

reaction | equation | compartment | EC | gene rule | PMID
MNXR32168_i: L-Phenylalanine:2-oxoglutarate aminotransferase | 2-oxoglutarate + L-phenylalanine <=> keto-phenylpyruvate + L-glutamate | intracellular | 2.6.1.1, 2.6.1.24, 2.6.1.42, 2.6.1.5, 2.6.1.57, 2.6.1.58, 2.6.1.60, 2.6.1.7, 2.6.1.9 | MGG_09919 or MGG_04156 or MGG_06530 | -
MNXR8072_i: L-phenylalanine:pyruvate aminotransferase | pyruvate + L-phenylalanine <=> keto-phenylpyruvate + L-alanine zwitterion | intracellular | 2.6.1.58 | MGG_04156 or MGG_06530 or MGG_09919 | -
MNXR3833_i: primary-amine oxidase | H(+) + NH4(+) + 1-methylpyrrolinium + hydrogen peroxide <=> H(+) + N-methylputrescinium(2+) + dioxygen | intracellular | 1.4.3.21, 1.4.3.6 | MGG_03332 or MGG_05808 or MGG_10751 | -
MNXR16856_i: primary-amine oxidase | H(+) + H2O + dioxygen + cadaverine <=> H(+) + NH4(+) + hydrogen peroxide + 5-aminopentanal | intracellular | 1.4.3.21 | MGG_03332 or MGG_05808 or MGG_10751 | -